MapMan bin: Coenzyme metabolism > molybdenum cofactor biosynthesis > molybdopterin biosynthesis > molybdopterin synthase complex > sulfur carrier component CNX7
Species: Calamus simplicifolius
Database: MapMan bin assignment (PLAZA 5.0)
Identifier: 7.1.2.2.2
Parent bin: Coenzyme metabolism > molybdenum cofactor biosynthesis > molybdopterin biosynthesis > molybdopterin synthase complex

Genes assigned to this bin (1):
- CALSI_Maker00003270
